# Nucleotide excision repair - Ailuropoda melanoleuca (giant panda)
KEGG pathway aml03420
Organism: Ailuropoda melanoleuca (giant panda) (Eukaryotes > Animals > Mammals > Carnivora)
The steps and any description are KEGG's general ones. This genome's genes are matched to them by orthology.
Class: Genetic Information Processing > Replication and repair

Genes:
100469702: uncharacterized LOC100469702 [K03868; EC 2.3.2.32]
CUL4A (100470988): cullin 4A [K10609]
CUL4B (100475326): cullin 4B [K10609]
DDB1 (100468274): damage-specific DNA binding protein 1, 127kDa [K10610]
DDB2 (100479738): DNA damage-binding protein 2-like [K10140]
XPC (100474202): xeroderma pigmentosum, complementation group C [K10838]
RAD23A (100472936): UV excision repair protein RAD23 homolog A-like [K10839]
RAD23B (100472663): UV excision repair protein RAD23 homolog B-like [K10839]
CETN2 (100467705): centrin-2-like [K10840]
ERCC8 (100472245): excision repair cross-complementing rodent repair deficiency, complementation group 8 [K10570]
ERCC6 (100473730): excision repair cross-complementing rodent repair deficiency, complementation group 6 [K10841]
CDK7 (100463640): cyclin-dependent kinase 7 [K02202; EC 2.7.11.22, 2.7.11.23]
MNAT1 (100473759): CDK-activating kinase assembly factor MAT1-like [K10842]
CCNH (100465559): cyclin-H-like [K06634]
ERCC3 (100474918): TFIIH basal transcription factor complex helicase XPB subunit-like [K10843; EC 5.6.2.4]
GTF2H5 (100482735): general transcription factor IIH subunit 5-like [K10845]
GTF2H1 (100471886): general transcription factor IIH, polypeptide 1, 62kDa [K03141]
100465141: general transcription factor IIH subunit 2-like [K03142]
GTF2H3 (100482811): general transcription factor IIH subunit 3-like [K03143]
100472159: DNA repair protein complementing XP-G cells-like [K10846]
XPA (100477701): DNA repair protein complementing XP-A cells-like [K10847]
RPA1 (100481495): replication protein A1, 70kDa [K07466]
RPA2 (100468802): replication protein A 32 kDa subunit-like [K10739]
RPA3 (100484861): replication protein A 14 kDa subunit-like [K10740]
RPA4 (100483284): replication protein A 30 kDa subunit-like [K10741]
ERCC4 (100470341): excision repair cross-complementing rodent repair deficiency, complementation group 4 [K10848; EC 3.1.-.-]
ERCC1 (100474654): DNA excision repair protein ERCC-1-like [K10849]
POLD1 (100467480): DNA polymerase delta catalytic subunit-like [K02327; EC 2.7.7.7]
POLD2 (100475245): DNA polymerase delta subunit 2-like [K02328]
POLD3 (100471417): polymerase (DNA-directed), delta 3, accessory subunit [K03504]
POLD4 (100463994): DNA polymerase delta subunit 4-like [K03505]
POLE (100468260): polymerase (DNA directed), epsilon, catalytic subunit [K02324; EC 2.7.7.7]
POLE2 (100473382): DNA polymerase epsilon subunit 2-like [K02325; EC 2.7.7.7]
POLE3 (100475622): DNA polymerase epsilon subunit 3-like [K02326; EC 2.7.7.7]
POLE4 (100477978): uncharacterized LOC100477978 [K03506; EC 2.7.7.7]
PCNA (100474064): proliferating cell nuclear antigen-like [K04802]
RFC1 (100467356): replication factor C subunit 1-like [K10754]
RFC4 (100481728): replication factor C (activator 1) 4, 37kDa [K10755]
RFC2 (100473372): replication factor C subunit 2-like [K10755]
RFC5 (100465408): replication factor C (activator 1) 5, 36.5kDa [K10756]
RFC3 (100472100): replication factor C (activator 1) 3, 38kDa [K10756]
LIG1 (100482586): ligase I, DNA, ATP-dependent [K10747; EC 6.5.1.1, 6.5.1.6, 6.5.1.7]
